NADH dehydrogenase in Candidatus Izimaplasma bacterium HR1

Genome GCA_000755705.1 (Mycoplasmota); 7 of 15 orthologous groups present.

- NuoB, NADH:ubiquinone oxidoreductase 20 kD subunit (chain B) or related Fe-S oxidoreductase (COG0377; EC 7.1.1.2): KQ51_01027 (AIO18906.1, 197 aa)
- NuoD, NADH:ubiquinone oxidoreductase 49 kD subunit (chain D) (COG0649; EC 7.1.1.2): KQ51_01029 (AIO18908.1, 369 aa)
- NuoC, NADH:ubiquinone oxidoreductase 27 kD subunit (chain C) (COG0852; EC 7.1.1.2): KQ51_01028 (AIO18907.1, 191 aa)
- NuoG, NADH dehydrogenase/NADH:ubiquinone oxidoreductase 75 kD subunit (chain G) (COG1034; EC 7.1.1.2): KQ51_00324 (AIO18212.1, 567 aa), KQ51_00791 (AIO18671.1, 562 aa)
- NuoI, Formate hydrogenlyase subunit 6/NADH:ubiquinone oxidoreductase 23 kD subunit (chain I) (COG1143; EC 7.1.1.2): KQ51_00323 (AIO18211.1, 596 aa), KQ51_00538 (AIO18421.1, 380 aa), KQ51_00630 (AIO18510.1, 894 aa), KQ51_00808 (AIO18688.1, 1178 aa), KQ51_01030 (AIO18909.1, 664 aa), KQ51_01134 (AIO19011.1, 55 aa)
- NuoF, NADH:ubiquinone oxidoreductase, NADH-binding 51 kD subunit (chain F) (COG1894; EC 7.1.1.2): KQ51_00323 (AIO18211.1, 596 aa), KQ51_00790 (AIO18670.1, 117 aa), KQ51_01819 (AIO19693.1, 587 aa), KQ51_01836 (AIO19710.1, 420 aa)
- NuoE, NADH:ubiquinone oxidoreductase 24 kD subunit (chain E) (COG1905; EC 7.1.1.2): KQ51_00316 (AIO18204.1, 161 aa), KQ51_00600 (AIO18480.1, 83 aa), KQ51_01817 (AIO19691.1, 169 aa), KQ51_01837 (AIO19711.1, 153 aa)
Not found in this genome: NuoK (COG0713), NuoA (COG0838), NuoJ (COG0839), NuoH (COG1005), NuoN (COG1007), NuoM (COG1008), NuoL (COG1009), NDUFA12 (COG3761)
